MapMan bin: Chromatin organisation > DNA methylation > RNA-directed DNA methylation (RdDM) pathway > non-canonical RdDM pathway > siRNA-binding factor (AGO2)
Species: Schrenkiella parvula
Database: MapMan bin assignment (PLAZA 5.0)
Identifier: 12.5.1.15.2
Parent bin: Chromatin organisation > DNA methylation > RNA-directed DNA methylation (RdDM) pathway > non-canonical RdDM pathway

Genes assigned to this bin (1):
- Sp1g27100
